Organism: Setaria italica
Source: SetariaCyc table of 20230103 (computationally predicted pathway/genome database)

Reaction steps:
1. L-phenylalanine => trans-cinnamate + ammonium (EC 4.3.1.25, 4.3.1.24)
   enzyme: phenylalanine ammonia-lyase, encoded by Seita.1G240500, Seita.1G240200, Seita.1G240300, Seita.1G240400, Seita.1G240600, Seita.6G181000, Seita.7G168800, Seita.7G168500, Seita.7G168700, Seita.2G435800
2. H+ + trans-cinnamate + dioxygen + NADPH => H2O + NADP+ + 4-coumarate (EC 1.14.13.11)
   enzyme: cinnamate 4-hydroxylase, encoded by Seita.5G361200, Seita.1G157600, Seita.3G287400

Genes (13): Seita.1G240500, Seita.1G240200, Seita.1G240300, Seita.1G240400, Seita.1G240600, Seita.6G181000, Seita.7G168800, Seita.7G168500, Seita.7G168700, Seita.2G435800, Seita.5G361200, Seita.1G157600, Seita.3G287400

Pathway name: phenylpropanoid biosynthesis, initial reactions

Identifier: PWY1F-467
Pathway class: Cinnamate Biosynthesis
Part of: superpathway of scopolin and esculin biosynthesis
Linked pathways: 4-coumarate -> free phenylpropanoid acid biosynthesis -> phenylpropanoid biosynthesis -> flavonoid biosynthesis
Evidence in the reference record: experimental
References: PMID 15276452, 9449848, 9235908

Summary (from the reference record of this pathway):
The enzyme catalyzing the reaction from phenylalanin to trans-cinnamate, i.e. phenylalanine ammonia-lyase (PAL) has been characterized in Arabidopsis thaliana [PMID 15276452]. The next step is catalyzed by a cytochrome P450 dependent monooxygenase, i.e. cinnamate-4-hydroxylase that has been found together with its corresponding reductase in Arabidopsis. Its molecular function has been confirmed as recombinant proteins in yeast [PMID 9449848] [PMID 9235908]. Coumarate is a branching compound that gives rise to a variety of secondary compounds such as flavonoids, stilbenes and lignin.
